# Mismatch repair - Microbacterium limosum
KEGG pathway mliy03430
Organism: Microbacterium limosum (Prokaryotes > Bacteria > Actinomycetota > Microbacterium)
The steps and any description are KEGG's general ones. This genome's genes are matched to them by orthology.
Class: Genetic Information Processing > Replication and repair

[Genes]
  RYJ27_03645: ATP-dependent DNA helicase [K03657; EC 5.6.2.4]
  RYJ27_03660: ATP-dependent helicase [K03657; EC 5.6.2.4]
  RYJ27_10710: 3'-5' exonuclease [K03657; EC 5.6.2.4]
  xseA (RYJ27_09415): exodeoxyribonuclease VII large subunit [K03601; EC 3.1.11.6]
  RYJ27_09420: exodeoxyribonuclease VII small subunit [K03602; EC 3.1.11.6]
  ssb (RYJ27_05135): single-stranded DNA-binding protein [K03111]
  RYJ27_13385: single-stranded DNA-binding protein [K03111]
  dnaE (RYJ27_04515): DNA polymerase III subunit alpha [K02337; EC 2.7.7.7]
  dnaN (RYJ27_00010): DNA polymerase III subunit beta [K02338; EC 2.7.7.7]
  RYJ27_03180: DNA polymerase III subunit gamma and tau [K02343; EC 2.7.7.7]
  RYJ27_05700: DNA polymerase III subunit delta [K02340; EC 2.7.7.7]
  RYJ27_03310: DNA polymerase III subunit delta' [K02341; EC 2.7.7.7]
  RYJ27_06870: exonuclease domain-containing protein [K02342; EC 2.7.7.7]
  RYJ27_09375: 3'-5' exonuclease [K02342; EC 2.7.7.7]
  ligA (RYJ27_05040): NAD-dependent DNA ligase LigA [K01972; EC 6.5.1.2]
